Pyruvate metabolism in Lachnospiraceae nov ERR1022390
Subsystem of AGORA2 Lachnospiraceae nov ERR1022390, a genome-scale metabolic model of Lachnospiraceae nov ERR1022390, version 2.01. It holds 19 reactions and 24 genes.
Reactions are grouped by the subsystem they have in other AGORA2 strains.

- Aminoacetaldehyde + H2O + NAD+ ⇌ Glycine + 2 H+ + NADH in the cytoplasm. aldehyde dehydrogenase (aminoacetaldehyde, nad[c]) (EC 1.2.1.3), encoded by ERR1022390.contigs.RAST.CDS.1673.
- D-Glyceraldehyde + H+ + NADH ⇌ Glycerol + NAD+ in the cytoplasm. alcohol dehydrogenase (glycerol) (EC 1.1.1.1), encoded by ERR1022390.contigs.RAST.CDS.1853.
- butanol + NAD+ ⇌ Butanal + H+ + NADH in the cytoplasm. alcohol dehydrogenase (butanol) (EC 1.1.1.-), encoded by unknown gene and ERR1022390.contigs.RAST.CDS.640.
- glycerone + Phosphoenolpyruvate → Dihydroxyacetone phosphate + Pyruvate in the cytoplasm. Dihydroxyacetone phosphotransferase (EC 2.7.1.121), encoded by ERR1022390.contigs.RAST.CDS.422 or ERR1022390.contigs.RAST.CDS.423.
- Dihydroxyacetone phosphate → methylglyoxal + phosphate in the cytoplasm. Methylglyoxal Synthase (EC 4.2.3.3), encoded by ERR1022390.contigs.RAST.CDS.2709.
- Reduced glutathione + methylglyoxal → (R)-S-lactoylglutathionate(1-) in the cytoplasm. Lactoylglutathione Lyase (EC 4.4.1.5), encoded by ERR1022390.contigs.RAST.CDS.1061.
- H2O + (R)-S-lactoylglutathionate(1-) → Reduced glutathione + H+ + D-lactate in the cytoplasm. Hydroxyacylglutathione Hydrolase (EC 3.1.2.6), encoded by ERR1022390.contigs.RAST.CDS.1555.
- 2 Ferricytochrome c + D-lactate → 2 Ferrocytochrome C + 2 H+ + Pyruvate in the cytoplasm. D-Lactate dehydrogenase irreversible (EC 1.1.2.4, 1.1.2.5), encoded by ERR1022390.contigs.RAST.CDS.2549.
- D-lactate + NAD+ ⇌ H+ + NADH + Pyruvate in the cytoplasm. D-Lactate Dehydrogenase (EC 1.1.1.28), encoded by ERR1022390.contigs.RAST.CDS.2549.
- CoA + Pyruvate → Acetyl-CoA + Formate in the cytoplasm. pyruvate formate lyase (EC 2.3.1.54), encoded by ERR1022390.contigs.RAST.CDS.944 or ERR1022390.contigs.RAST.CDS.1846 or ERR1022390.contigs.RAST.CDS.345 or ERR1022390.contigs.RAST.CDS.1847 or ERR1022390.contigs.RAST.CDS.344 or ERR1022390.contigs.RAST.CDS.947.
- Acetyl-CoA + Carboxybiotin-carboxyl-carrier protein → Holocarboxylase (biotin covalent bound to Lys residue of apoC) + Malonyl-CoA in the cytoplasm. Acetyl-CoA:carbon-dioxide ligase (ADP-forming) (EC 6.4.1.2), encoded by (ERR1022390.contigs.RAST.CDS.2785 or ERR1022390.contigs.RAST.CDS.1126) and ERR1022390.contigs.RAST.CDS.2785.
- Acetyl-CoA + CO2 + Reduced ferredoxin ⇌ CoA + Oxidized ferredoxin + H+ + Pyruvate in the cytoplasm. Pyruvate-flavodoxin oxidoreductase (EC 1.2.7.-) (EC 1.2.7.1), encoded by ERR1022390.contigs.RAST.CDS.347.
- D-lactate + Ubiquinone-8 → Pyruvate + Ubiquinol-8 in the cytoplasm. D-lactate dehydrogenase (EC 1.1.2.4), encoded by ERR1022390.contigs.RAST.CDS.2549.
- 2 Ferricytochrome c + L-lactate → 2 Ferrocytochrome C + 2 H+ + Pyruvate in the cytoplasm. L-Lactate dehydrogenase, irreversible, encoded by ERR1022390.contigs.RAST.CDS.325 or ERR1022390.contigs.RAST.CDS.1919.
- L-lactate + Ubiquinone-8 → Pyruvate + Ubiquinol-8 in the cytoplasm. L-Lactate dehydrogenase (ubiquinone) (EC 1.1.2.3), encoded by ERR1022390.contigs.RAST.CDS.325 or ERR1022390.contigs.RAST.CDS.1919.
- L-lactate + Menaquinone 8 → Menaquinol 8 + Pyruvate in the cytoplasm. L-Lactate dehydrogenase (menaquinone) (EC 1.1.2.3), encoded by ERR1022390.contigs.RAST.CDS.325 or ERR1022390.contigs.RAST.CDS.1919.
- L-malate + NADP+ → CO2 + NADPH + Pyruvate in the cytoplasm. Malic Enzyme (NADP) (EC 1.1.1.40), encoded by ERR1022390.contigs.RAST.CDS.2077.
- Acetate + ATP ⇌ Acetyl phosphate + ADP in the cytoplasm. acetate kinase (EC 2.7.2.1), encoded by ERR1022390.contigs.RAST.CDS.3366 or ERR1022390.contigs.RAST.CDS.2550.
- Acetyl phosphate + H2O → Acetate + H+ + phosphate in the cytoplasm. acylphosphatase (2) (EC 3.6.1.7), encoded by ERR1022390.contigs.RAST.CDS.105.

Genes: ERR1022390.contigs.RAST.CDS.1673, ERR1022390.contigs.RAST.CDS.2785, ERR1022390.contigs.RAST.CDS.1126, ERR1022390.contigs.RAST.CDS.3366, ERR1022390.contigs.RAST.CDS.2550, ERR1022390.contigs.RAST.CDS.105, ERR1022390.contigs.RAST.CDS.1853, ERR1022390.contigs.RAST.CDS.640, ERR1022390.contigs.RAST.CDS.422, ERR1022390.contigs.RAST.CDS.423, ERR1022390.contigs.RAST.CDS.2549, ERR1022390.contigs.RAST.CDS.1555, ERR1022390.contigs.RAST.CDS.1061, ERR1022390.contigs.RAST.CDS.325, ERR1022390.contigs.RAST.CDS.1919, ERR1022390.contigs.RAST.CDS.2077, ERR1022390.contigs.RAST.CDS.2709, ERR1022390.contigs.RAST.CDS.944, ERR1022390.contigs.RAST.CDS.1846, ERR1022390.contigs.RAST.CDS.345, ERR1022390.contigs.RAST.CDS.1847, ERR1022390.contigs.RAST.CDS.344, ERR1022390.contigs.RAST.CDS.947, ERR1022390.contigs.RAST.CDS.347